A KEGG organism pathway
Organism: Ktedonosporobacter rubrisoli (Prokaryotes > Bacteria > Chloroflexota > Ktedonosporobacter)
The steps and any description are KEGG's general ones. This genome's genes are matched to them by orthology.

## Reaction sequence 1 (genes listed for only part of it)
(1) Phenylacetic acid => Phenylacetyl-CoA. ATP + Phenylacetic acid + CoA <=> AMP + Diphosphate + Phenylacetyl-CoA (R02539, EC 6.2.1.30). Catalysed by phenylacetate-CoA ligase: EPA93_44390, EPA93_18380.
(2) Phenylacetyl-CoA => 2-(1,2-Epoxy-1,2-dihydrophenyl)acetyl-CoA. Phenylacetyl-CoA + Oxygen + NADPH + H+ <=> 2-(1,2-Epoxy-1,2-dihydrophenyl)acetyl-CoA + H2O + NADP+ (R09838, EC 1.14.13.149). Catalysed by ring-1,2-phenylacetyl-CoA epoxidase subunit PaaA: EPA93_28650.
(3) 2-(1,2-Epoxy-1,2-dihydrophenyl)acetyl-CoA <=> 2-Oxepin-2(3H)-ylideneacetyl-CoA (R09837, EC 5.3.3.18). Catalysed by 2-(1,2-epoxy-1,2-dihydrophenyl)acetyl-CoA isomerase: EPA93_40565.
(4) 2-Oxepin-2(3H)-ylideneacetyl-CoA => 3-Oxo-5,6-dehydrosuberyl-CoA semialdehyde. Reaction R09836. No gene is listed for this step.
(5) 3-Oxo-5,6-dehydrosuberyl-CoA semialdehyde => 3-Oxo-5,6-dehydrosuberyl-CoA. Reaction R09820. No gene is listed for this step.
(6) 3-Oxo-5,6-dehydrosuberyl-CoA => 5-Carboxy-2-pentenoyl-CoA. 3-Oxo-5,6-dehydrosuberyl-CoA + CoA <=> 5-Carboxy-2-pentenoyl-CoA + Acetyl-CoA (R09839, EC 2.3.1.223). Catalysed by 2-(1,2-epoxy-1,2-dihydrophenyl)acetyl-CoA isomerase: EPA93_40565.
(7) 5-Carboxy-2-pentenoyl-CoA => (3S)-3-Hydroxyadipyl-CoA. 5-Carboxy-2-pentenoyl-CoA + H2O <=> (3S)-3-Hydroxyadipyl-CoA (R06942, EC 4.2.1.17). Catalysed by enoyl-CoA hydratase: EPA93_30855.
(8) (3S)-3-Hydroxyadipyl-CoA => 3-Oxoadipyl-CoA. (3S)-3-Hydroxyadipyl-CoA + NAD+ <=> 3-Oxoadipyl-CoA + NADH + H+ (R06941, EC 1.1.1.157). Catalysed by 3-hydroxybutyryl-CoA dehydrogenase: EPA93_24970, EPA93_47655.
(9) 3-Oxoadipyl-CoA => Succinyl-CoA. Reaction R00829. No gene is listed for this step.

## Reaction sequence 2 (genes listed for only part of it)
(1) trans-Cinnamate => cis-3-(3-Carboxyethenyl)-3,5-cyclohexadiene-1,2-diol. trans-Cinnamate + Oxygen + NADH + H+ <=> cis-3-(3-Carboxyethenyl)-3,5-cyclohexadiene-1,2-diol + NAD+ (R06783, EC 1.14.12.19). Catalysed by 3-phenylpropionate/trans-cinnamate dioxygenase ferredoxin component: EPA93_33795.
(2) cis-3-(3-Carboxyethenyl)-3,5-cyclohexadiene-1,2-diol => trans-2,3-Dihydroxycinnamate. Reaction R06785. No gene is listed for this step.
(3) From the substrate of step 1: trans-Cinnamate => trans-3-Hydroxycinnamate. Reaction R06781. No gene is listed for this step.
(4) trans-3-Hydroxycinnamate => trans-2,3-Dihydroxycinnamate. trans-3-Hydroxycinnamate + Oxygen + NADH + H+ <=> trans-2,3-Dihydroxycinnamate + H2O + NAD+ (R06787, EC 1.14.13.127). Catalysed by 3-(3-hydroxy-phenyl)propionate hydroxylase: EPA93_38560.
(5) trans-2,3-Dihydroxycinnamate => 2-Hydroxy-6-ketononatrienedioate. Reaction R06788. No gene is listed for this step.
(6) 2-Hydroxy-6-ketononatrienedioate => 2-Hydroxy-2,4-pentadienoate. Reaction R06789. No gene is listed for this step.
(7) 2-Hydroxy-2,4-pentadienoate => 4-Hydroxy-2-oxopentanoate. 2-Hydroxy-2,4-pentadienoate + H2O <=> 4-Hydroxy-2-oxopentanoate (R02601, EC 4.2.1.80). Catalysed by 2-keto-4-pentenoate hydratase: EPA93_12000.
(8) 4-Hydroxy-2-oxopentanoate => Acetaldehyde. Acetaldehyde + Pyruvate <=> 4-Hydroxy-2-oxopentanoate (R00750, EC 4.1.3.39). Catalysed by 4-hydroxy 2-oxovalerate aldolase: dmpG (EPA93_11945).
(9) Acetaldehyde <=> Acetyl-CoA. Acetaldehyde + CoA + NAD+ <=> Acetyl-CoA + NADH + H+ (R00228, EC 1.2.1.10). Catalysed by acetaldehyde dehydrogenase: EPA93_11950.

## Further reactions
  3-(3-Hydroxyphenyl)propanoic acid => 3-(2,3-Dihydroxyphenyl)propanoate. 3-(3-Hydroxyphenyl)propanoic acid + Oxygen + NADH + H+ <=> 3-(2,3-Dihydroxyphenyl)propanoate + H2O + NAD+ (R06786, EC 1.14.13.127). Catalysed by 3-(3-hydroxy-phenyl)propionate hydroxylase: EPA93_38560.
  Phenylpropanoate => cis-3-(Carboxy-ethyl)-3,5-cyclo-hexadiene-1,2-diol. Phenylpropanoate + Oxygen + NADH + H+ <=> cis-3-(Carboxy-ethyl)-3,5-cyclo-hexadiene-1,2-diol + NAD+ (R06782, EC 1.14.12.19). Catalysed by 3-phenylpropionate/trans-cinnamate dioxygenase ferredoxin component: EPA93_33795.
  Phenylpyruvate <=> L-Phenylalanine. L-Phenylalanine + 2-Oxoglutarate <=> Phenylpyruvate + L-Glutamate (R00694, EC 2.6.1.1, 2.6.1.9). Catalysed by aspartate aminotransferase: EPA93_45810, EPA93_31465; histidinol-phosphate aminotransferase: hisC (EPA93_16880).
  2-Phenylacetamide => Phenylacetic acid. 2-Phenylacetamide + H2O <=> Phenylacetic acid + Ammonia (R02540, EC 3.5.1.4). Catalysed by amidase: EPA93_13250, EPA93_11800, EPA93_03170, EPA93_39060, EPA93_06650.
  L-Phenylalanine => N-Acetyl-L-phenylalanine. Acetyl-CoA + L-Phenylalanine <=> CoA + N-Acetyl-L-phenylalanine (R00693, EC 2.3.1.53). Catalysed by L-phenylalanine/L-methionine N-acetyltransferase: EPA93_32915.
  L-Phenylalanine => Phenethylamine. L-Phenylalanine <=> Phenethylamine + CO2 (R00699, EC 4.1.1.28). Catalysed by aromatic-L-amino-acid/L-tryptophan decarboxylase: EPA93_30965, EPA93_33925, EPA93_38370, EPA93_12700, EPA93_44025, EPA93_18330.
  Phenethylamine <=> Phenylacetaldehyde. Phenethylamine + Oxygen + H2O <=> Phenylacetaldehyde + Ammonia + Hydrogen peroxide (R02613, EC 1.4.3.21). Catalysed by primary-amine oxidase: EPA93_09135, EPA93_14375, EPA93_17335, EPA93_16245.

Name of this pathway: Phenylalanine metabolism - Ktedonosporobacter rubrisoli
KEGG pathway kbs00360
Class: Metabolism > Amino acid metabolism
